A KEGG organism pathway
Organism: Candidatus Koribacter versatilis (Prokaryotes > Bacteria > Acidobacteriota > Korobacter)
The steps and any description are KEGG's general ones. This genome's genes are matched to them by orthology.

Reaction sequence 1 (genes listed for only part of it):
Step 1: D-Glucose 1-phosphate => dTDP-glucose. dTTP + D-Glucose 1-phosphate <=> Diphosphate + dTDP-glucose (R02328, EC 2.7.7.24). Catalysed by glucose-1-phosphate thymidylyltransferase: Acid345_0305.
Step 2: dTDP-glucose => dTDP-4-oxo-6-deoxy-D-glucose. dTDP-glucose <=> dTDP-4-oxo-6-deoxy-D-glucose + H2O (R06513, EC 4.2.1.46). Catalysed by dTDP-glucose 4,6-dehydratase: Acid345_2840, Acid345_3805.
Step 3: dTDP-4-oxo-6-deoxy-D-glucose => dTDP-4-dehydro-beta-L-rhamnose. Reaction R06514. No gene is listed for this step.
Step 4: dTDP-4-dehydro-beta-L-rhamnose => dTDP-L-rhamnose. Reaction R02777. No gene is listed for this step.

Further reactions:
- D-Glucose 6-phosphate <=> 1D-myo-Inositol 3-phosphate (R07324, EC 5.5.1.4). Catalysed by myo-inositol-1-phosphate synthase: Acid345_2392.
- 1D-myo-Inositol 3-phosphate => myo-Inositol. 1D-myo-Inositol 3-phosphate + H2O <=> myo-Inositol + Orthophosphate (R01187, EC 3.1.3.25). Catalysed by myo-inositol-1(or 4)-monophosphatase: Acid345_2060.
- D-Glucose => D-Glucose 6-phosphate. ATP + D-Glucose <=> ADP + D-Glucose 6-phosphate (R00299, EC 2.7.1.2). Catalysed by glucokinase: Acid345_0282, Acid345_2078, Acid345_0003, Acid345_0651, Acid345_3865.

This pathway is Streptomycin biosynthesis - Candidatus Koribacter versatilis.
KEGG pathway aba00521
Class: Metabolism > Biosynthesis of other secondary metabolites

Streptomycin is an aminocyclitol-aminoglycoside antibiotic produced by Streptomyces griseus. Streptomycin consists of aminocyclitol (streptidine), 6-deoxyhexose (streptose), and N-methyl-L-glucosamine moieties, which are formed by independent biosynthetic pathways. All of the moieties are derived from D-glucose. The streptidine moiety is synthesized via myo-inositol, which is then oxidized at C-1 and transaminated to give scyllo-inosamine. After phosphorylation, the compound is transamidinated by arginine. The same procedure is repeated at the C-3 position. The streptose moiety is made from D-glucose via a dTDP-glucose pathway. The exact biosynthetic route for the N-methyl-L-glucosamine moiety is unknown, though the biosynthetic gene cluster have been proposed.
